# Mycolic acid biosynthesis - Myxococcus faecalis
KEGG pathway mfae00074
Organism: Myxococcus faecalis (Prokaryotes > Bacteria > Myxococcota > Myxococcus)
The steps and any description are KEGG's general ones. This genome's genes are matched to them by orthology.
Only part of this genome's gene assignments is listed here.
Class: Metabolism > Lipid metabolism

Mycolic acids are alpha-alkyl, beta-hydroxy long-chain fatty acids, which are essential components of the cell walls of mycobacteria and related bacteria such as Nocardia and Rhodococcus. The structures of mycolic acids are composed of a meromycolic chain and an alpha-branch. Functional groups and carbon chain lengths vary depending on the genus, species and strain levels of bacteria. Corynebacteria also synthesize mycolic acids, called corynomycolic acids, which are shorter and less modified than mycobacterial mycolic acids. In mycobacteria, the biosynthetic pathway starts with de novo synthesis and elongation of fatty acids by FAS I and FAS II, respectively. FAS II products undergo further elongation, desaturation and modification to produce meromycolic acids, while carboxylation of very-long-chain acyl-CoA further elongated by FAS I yields carboxyacyl-CoA (alpha-branch). Mycolic beta-ketoester formed by condensation of the activated meromycolic chain and the carboxylated acyl chain, upon reduction, leads to the mature mycolate, TMM (trehalose monomycolate). Mycolyltransferase (Ag85) then catalyzes the transfer of a mycolate from TMM to the cell wall arabinogalactan and to other TMMs to form mAGP and TDM (trehalose dimycolate), respectively.

Reactions
* Malonyl-CoA + Acyl-carrier protein => Malonyl-[acyl-carrier protein]. Malonyl-CoA + Acyl-carrier protein <=> CoA + Malonyl-[acyl-carrier protein] (R01626, EC 2.3.1.39). Catalysed by [acyl-carrier-protein] S-malonyltransferase: fabD (VZP55_25800).
* Long-chain trans-2-enoyl-[acyl-carrier protein] => Long-chain acyl-[acyl-carrier protein]. Long-chain acyl-[acyl-carrier protein] + NAD+ <=> Long-chain trans-2-enoyl-[acyl-carrier protein] + NADH + H+ (R13261, EC 1.3.1.118). Catalysed by meromycolic acid enoyl-[acyl-carrier protein] reductase: fabI (VZP55_19230).
* Very-long-chain trans-2-enoyl-[acyl-carrier protein] => Very-long-chain acyl-[acyl-carrier protein]. Very-long-chain acyl-[acyl-carrier protein] + NAD+ <=> Very-long-chain trans-2-enoyl-[acyl-carrier protein] + NADH + H+ (R13265, EC 1.3.1.118). Catalysed by meromycolic acid enoyl-[acyl-carrier protein] reductase: fabI.
* Ultra-long-chain mono-unsaturated trans-2-enoyl-[acyl-carrier protein] => Ultra-long-chain mono-unsaturated acyl-[acyl-carrier protein]. Ultra-long-chain mono-unsaturated acyl-[acyl-carrier protein] + NAD+ <=> Ultra-long-chain mono-unsaturated trans-2-enoyl-[acyl-carrier protein] + NADH + H+ (R13269, EC 1.3.1.118). Catalysed by meromycolic acid enoyl-[acyl-carrier protein] reductase: fabI.
* Ultra-long-chain di-unsaturated trans-2-enoyl-[acyl-carrier protein] => Ultra-long-chain di-unsaturated acyl-[acyl-carrier protein]. Ultra-long-chain di-unsaturated acyl-[acyl-carrier protein] + NAD+ <=> Ultra-long-chain di-unsaturated trans-2-enoyl-[acyl-carrier protein] + NADH + H+ (R13273, EC 1.3.1.118). Catalysed by meromycolic acid enoyl-[acyl-carrier protein] reductase: fabI.
* Apo-[acyl-carrier protein] => Acyl-carrier protein. CoA + Apo-[acyl-carrier protein] <=> Adenosine 3',5'-bisphosphate + Acyl-carrier protein (R01625, EC 2.7.8.7). Catalysed by holo-[acyl-carrier protein] synthase: acpS (VZP55_28105).
